Protein homeostasis > ubiquitin-proteasome system > 26S proteasome > 20S core particle > beta-type components
Digitaria exilis, MapMan bin assignment (PLAZA 5.0)

Identifier: 19.2.5.1.2
Parent bin: Protein homeostasis > ubiquitin-proteasome system > 26S proteasome > 20S core particle
Child terms with annotated genes: Protein homeostasis > ubiquitin-proteasome system > 26S proteasome > 20S core particle > beta-type components > component beta type-1 (3); Protein homeostasis > ubiquitin-proteasome system > 26S proteasome > 20S core particle > beta-type components > component beta type-2 (2); Protein homeostasis > ubiquitin-proteasome system > 26S proteasome > 20S core particle > beta-type components > component beta type-3 (4); Protein homeostasis > ubiquitin-proteasome system > 26S proteasome > 20S core particle > beta-type components > component beta type-4 (2); Protein homeostasis > ubiquitin-proteasome system > 26S proteasome > 20S core particle > beta-type components > component beta type-5 (2); Protein homeostasis > ubiquitin-proteasome system > 26S proteasome > 20S core particle > beta-type components > component beta type-6 (6); Protein homeostasis > ubiquitin-proteasome system > 26S proteasome > 20S core particle > beta-type components > component beta type-7 (2)

Protein homeostasis > ubiquitin-proteasome system > 26S proteasome > 20S core particle > beta-type components > component beta type-1 (3):
- Dexi4B01G0002630
- Dexi9A01G0006370
- Dexi9B01G0006050

Protein homeostasis > ubiquitin-proteasome system > 26S proteasome > 20S core particle > beta-type components > component beta type-2 (2):
Dexi3B01G0013860, Dexi3A01G0013610

Protein homeostasis > ubiquitin-proteasome system > 26S proteasome > 20S core particle > beta-type components > component beta type-3 (4):
Dexi1A01G0006670, Dexi1B01G0006310, Dexi4A01G0018590, Dexi4B01G0018200

Protein homeostasis > ubiquitin-proteasome system > 26S proteasome > 20S core particle > beta-type components > component beta type-4 (2):
Dexi9A01G0012480, Dexi9B01G0015870

Protein homeostasis > ubiquitin-proteasome system > 26S proteasome > 20S core particle > beta-type components > component beta type-5 (2):
Dexi4A01G0003840, Dexi4B01G0003950

Protein homeostasis > ubiquitin-proteasome system > 26S proteasome > 20S core particle > beta-type components > component beta type-6 (6):
- Dexi2A01G0022550
- Dexi2B01G0021070
- Dexi6A01G0019210
- Dexi6B01G0018090
- Dexi6B01G0018230
- DexiUA01G0017400

Protein homeostasis > ubiquitin-proteasome system > 26S proteasome > 20S core particle > beta-type components > component beta type-7 (2):
DexiUA01G0002230, DexiUA01G0017830
